# Oxidative phosphorylation - Candidatus Desulfobacillus denitrificans
KEGG pathway ddz00190
Organism: Candidatus Desulfobacillus denitrificans (Prokaryotes > Bacteria > Betaproteobacteria > Desulfobacillus)
Projected from a reference pathway through KEGG orthologs, so not all of it need apply to this organism.
Class: Metabolism > Energy metabolism

Reactions
- Succinate + Quinone => Fumarate + Hydroquinone. Quinone + Succinate <=> Hydroquinone + Fumarate (R02164, EC 1.3.5.1). Catalysed by succinate dehydrogenase flavoprotein subunit: DSYM_18010; succinate dehydrogenase iron-sulfur subunit: DSYM_18000; succinate dehydrogenase cytochrome b subunit: DSYM_18030; succinate dehydrogenase membrane anchor subunit: DSYM_18020.
- Ubiquinone + NADH + H+ => Ubiquinol + NAD+. Ubiquinone + NADH + H+ + 4 H+ <=> Ubiquinol + NAD+ + 4 H+ (R11945, EC 7.1.1.2). Catalysed by NADH-quinone oxidoreductase subunit A: DSYM_20540; NADH-quinone oxidoreductase subunit B: DSYM_20530; NADH-quinone oxidoreductase subunit C: DSYM_20520; NADH-quinone oxidoreductase subunit D: DSYM_20510; NADH-quinone oxidoreductase subunit E: DSYM_20500; NADH-quinone oxidoreductase subunit F: DSYM_20490; NADH-quinone oxidoreductase subunit G: DSYM_20480; NADH-quinone oxidoreductase subunit H: DSYM_20470; NADH-quinone oxidoreductase subunit I: DSYM_20460; NADH-quinone oxidoreductase subunit J: DSYM_20450; NADH-quinone oxidoreductase subunit K: DSYM_20440; NADH-quinone oxidoreductase subunit L: DSYM_20430; NADH-quinone oxidoreductase subunit M: DSYM_20420; NADH-quinone oxidoreductase subunit N: DSYM_20410.

Other genes on the map
- DSYM_11050: ubiquinol-cytochrome c reductase iron-sulfur subunit [K00411; EC 7.1.1.8]
- DSYM_11060: cytochrome bc complex cytochrome b subunit [K00412]
- DSYM_11070: cytochrome c1 [K00413]
- DSYM_25930: protoheme IX farnesyltransferase [K02257; EC 2.5.1.141]
- DSYM_02900: protoheme IX farnesyltransferase [K02257; EC 2.5.1.141]
- DSYM_02950: heme/copper-type cytochrome/quinol oxidase [K02276; EC 7.1.1.9]
- DSYM_09120: cytochrome c oxidase subunit I [K02274; EC 7.1.1.9]
- DSYM_09160: cytochrome C oxidase subunit I [K02274; EC 7.1.1.9]
- DSYM_25910: conserved hypothetical protein [K02274; EC 7.1.1.9]
- DSYM_02920: cytochrome c oxidase subunit 1 [K02274; EC 7.1.1.9]
- DSYM_09170: cytochrome c oxidase subunit II [K02275; EC 7.1.1.9]
- DSYM_25920: conserved hypothetical protein [K02275; EC 7.1.1.9]
- DSYM_02930: cytochrome c oxidase subunit II [K02275; EC 7.1.1.9]
- DSYM_09190: heme A synthase [K02259; EC 1.17.99.9]
- DSYM_09200: conserved hypothetical protein [K02259; EC 1.17.99.9]
- DSYM_22510: cytochrome-c oxidase, cbb3-type subunit I [K00404; EC 7.1.1.9]
- DSYM_28990: cytochrome-c oxidase, cbb3-type subunit I [K00404; EC 7.1.1.9]
- DSYM_22500: cytochrome-c oxidase, cbb3-type subunit II [K00405]
- DSYM_28980: cytochrome-c oxidase, cbb3-type subunit II [K00405]
- DSYM_22490: cytochrome cbb oxidase CcoQ [K00407]
- DSYM_28970: cytochrome-c oxidase [K00407]
- DSYM_22480: cytochrome-c oxidase, cbb3-type subunit III [K00406]
- DSYM_28960: cytochrome-c oxidase, cbb3-type subunit III [K00406]
- DSYM_28060: cytochrome C [K08738]
- DSYM_01170: cytochrome c551 [K08738]
- DSYM_30850: F0F1 ATP synthase subunit alpha [K02111; EC 7.1.2.2, 7.2.2.1]
- DSYM_30830: F0F1 ATP synthase subunit beta [K02112; EC 7.1.2.2, 7.2.2.1]
- DSYM_30840: F0F1 ATP synthase subunit gamma [K02115]
- DSYM_30860: F0F1 ATP synthase subunit delta [K02113]
- DSYM_30780: F0F1 ATP synthase subunit epsilon [K02114]
- DSYM_30820: F0F1 ATP synthase subunit epsilon [K02114]
- DSYM_30890: F0F1 ATP synthase subunit A [K02108]
- DSYM_30870: F0F1 ATP synthase subunit B [K02109]
- DSYM_30880: F0F1 ATP synthase subunit C [K02110]
- DSYM_17530: magnesium-transporting ATPase [K01535; EC 7.1.2.1]
- DSYM_21960: inorganic pyrophosphatase [K01507; EC 3.6.1.1]
- DSYM_12010: polyphosphate kinase 1 [K00937; EC 2.7.4.1]

Modules complete in this genome
- Cytochrome c oxidase, cbb3-type (M00156)
- NADH:quinone oxidoreductase, prokaryotes (M00144)
- Succinate dehydrogenase, prokaryotes (M00149)
- Cytochrome bc1 complex respiratory unit (M00151)
- Cytochrome c oxidase, prokaryotes (M00155)
- F-type ATPase, prokaryotes and chloroplasts (M00157)
